TRNA-queuosine biosynthesis in Candidatus Pseudothioglobus singularis PS1

Class: tRNA modification. Proteins placed by automatic annotation (unreviewed entries).

Member: preQ1 synthase (EC 1.7.1.13). Genes: queF (W908_03855, A0A0M5KRQ7)
  7-aminomethyl-7-carbaguanine + 2 NADP(+) = 7-cyano-7-carbaguanine + 2 NADPH + 3 H(+) [RHEA:13409]
Member: tRNA-guanosine(34) preQ1 transglycosylase (EC 2.4.2.29). Genes: tgt (W908_02305, A0A0M4LZE1)
  7-aminomethyl-7-carbaguanine + guanosine(34) in tRNA = 7-aminomethyl-7-carbaguanosine(34) in tRNA + guanine [RHEA:24104]
Member: S-adenosylmethionine:tRNA ribosyltransferase-isomerase (EC 2.4.99.17). Genes: queA (W908_01210, A0A0M3T1L8)
  7-aminomethyl-7-carbaguanosine(34) in tRNA + S-adenosyl-L-methionine = epoxyqueuosine(34) in tRNA + adenine + L-methionine + 2 H(+) [RHEA:32155]
Member: epoxyqueuosine reductase (EC 1.17.99.6). Genes: queH (W908_03590, A0A0M4LPC7)
  epoxyqueuosine(34) in tRNA + AH2 = queuosine(34) in tRNA + A + H2O [RHEA:32159]
